S-adenosylmethioninamine biosynthesis in Rhodotorula toruloides NP11

Class: Amine and polyamine biosynthesis. Proteins placed by automatic annotation (unreviewed entries).

Other members. Genes: RHTO_05506 (M7XFN1)
